Organism: Pseudoalteromonas ruthenica. Proteins placed by automatic annotation (unreviewed entries).

Sub-pathway: D-glyceraldehyde 3-phosphate and glycerone phosphate from D-glucose
Step 2 of 4: glucose-6-phosphate isomerase (EC 5.3.1.9). Genes: pgi (TW72_17695, A0A0F4PIA3)
  alpha-D-glucose 6-phosphate = beta-D-fructose 6-phosphate [RHEA:11816]
Step 3 of 4: 6-phosphofructokinase (EC 2.7.1.11). Genes: TW72_09050 (A0A0F4PWH1)
  beta-D-fructose 6-phosphate + ATP = beta-D-fructose 1,6-bisphosphate + ADP + H(+) [RHEA:16109]
Step 4 of 4: fructose-bisphosphate aldolase (EC 4.1.2.13). Genes: TW72_02920 (A0A0F4PR24)
  beta-D-fructose 1,6-bisphosphate = D-glyceraldehyde 3-phosphate + dihydroxyacetone phosphate [RHEA:14729]

Sub-pathway: D-glyceraldehyde 3-phosphate from glycerone phosphate
Step 1 of 1: triose-phosphate isomerase (EC 5.3.1.1). Genes: tpiA (TW72_04685, A0A0F4Q091)
  D-glyceraldehyde 3-phosphate = dihydroxyacetone phosphate [RHEA:18585]

Sub-pathway: pyruvate from D-glyceraldehyde 3-phosphate
Step 2 of 5: phosphoglycerate kinase (EC 2.7.2.3). Genes: pgk (TW72_02915, A0A0F4Q2L6)
  (2R)-3-phosphoglycerate + ATP = (2R)-3-phospho-glyceroyl phosphate + ADP [RHEA:14801]
Step 3 of 5: phosphoglycerate mutase (2,3-diphosphoglycerate-dependent) (EC 5.4.2.11); phosphoglycerate mutase (2,3-diphosphoglycerate-independent) (EC 5.4.2.12). Genes: gpmI (TW72_02870, A0A0F4Q3F8)
  (2R)-2-phosphoglycerate = (2R)-3-phosphoglycerate [RHEA:15901]
Step 4 of 5: phosphopyruvate hydratase (EC 4.2.1.11). Genes: eno (TW72_15315, A0A0F4PWV9)
  (2R)-2-phosphoglycerate = phosphoenolpyruvate + H2O [RHEA:10164]
Step 5 of 5: pyruvate kinase (EC 2.7.1.40). Genes: TW72_09055 (A0A0F4PXH4)
  pyruvate + ATP = phosphoenolpyruvate + ADP + H(+) [RHEA:18157]

Pathway: glycolysis (carbohydrate degradation) in Pseudoalteromonas ruthenica.
